Biotin Metabolism (SMP0643953)

Organism: Odoribacter laneus YIT 12061
Category: Metabolite Pathway / Metabolic
Propagated by homology from SMP0000785

Summary:
Biotin (vitamin H or vitamin B7) is the essential cofactor of biotin-dependent carboxylases, such as pyruvate carboxylase and acetyl-CoA carboxylase. In E. coli and many organisms, pimelate thioester is derived from malonyl-ACP. The pathway starts with a malonyl-[acp] interacting with S-adenosylmethionine through a biotin synthesis protein BioC resulting in an S-adenosylhomocysteine and a malonyl-[acp] methyl ester. The latter compound is then involved in the synthesis of a 3-ketoglutaryl-[acp] methyl ester through a 3-oxoacyl-[acyl-carrier-protein] synthase. The compound 3-ketoglutaryl-[acp] methyl ester is reduced by a NADPH-mediated 3-oxoacyl-[acyl-carrier-protein] reductase resulting in a 3R-hydroxyglutaryl-[acp] methyl ester. It is then dehydrated through a (3R)-hydroxymyristoyl-[acp] dehydratase producing an enoylglutaryl-[acp] methyl ester. enoylglutaryl-[acp] methyl ester is then reduced through an NADPH mediated enoyl-acp-reductase [NADH] resulting in a glutaryl-[acp] methyl ester. Continuing, glutaryl-[acp] methyl ester interacts with a malonyl-[acp] through a 3-oxoacyl-[acp] synthase 2 resulting in a 3-ketopimeloyl [acp] methyl ester then is further reduced through an NADPH 3-oxoacyl [acp] reductase producing a 3-hydroxypimeloyl-[acp] methyl ester and then dehydrated by (3R)-hydroxymyristoyl-[acp] dehydratase to produce an enoylpimeloyl-[acp] methyl ester. The product is then reduced by an NADPH-dependent enoyl-[acp]reductase resulting in a pimeloyl-[acp] methyl ester. Reacting with water through a carboxylesterase, pimeloyl-[acp] methyl ester is converted into a pimeloyl-[acp] and a methanol. The pimeloyl-acp reacts with L-alanine through an 8-amino-7-oxononanoate synthase resulting in 8-amino-7-oxononanoate which in turn reacts with S-adenosylmethionine through a 7,8-diaminonanoate transaminase resulting in an S-adenosyl-4-methylthio-2-oxobutanoate and 7,8-diaminononanoate. The latter compound is then dephosphorylated through a dethiobiotin synthetase resulting in a dethiobiotin. This compound interacts with a sulfurated[sulfur carrier), a hydrogen ion, and an S-adenosylmethionine through a biotin synthase to produce biotin and releasing L-methionine and a 5-deoxyadenosine. Finally, biotin is then metabolized by a bifunctional protein resulting in pyrophosphate and biotinyl-5-AMP which in turn reacts with the same protein (bifunctional protein birA resulting in a biotin carboxyl carrying protein. This product then enters fatty acid biosynthesis.

Reactions among these elements:
1. a pimeloyl-[acp] + L-Alanine => Carbon dioxide + a holo-[acyl-carrier protein] + 8-amino-7-oxononanoic acid; enzyme: 8-amino-7-oxononanoate synthase
2. Dethiobiotin + 2 S-Adenosylmethionine + 2 Hydrogen Ion + a sulfurated [sulfur carrier] => Biotin + 2 L-Methionine + 2 5'-Deoxyadenosine; enzyme: biotin synthase

Proteins:
Malonyl-[acyl-carrier protein] O-methyltransferase; 3-oxoacyl-[acyl-carrier-protein] synthase 2; Enoyl-[acyl-carrier-protein] reductase [NADH]; 8-amino-7-oxononanoate synthase; Adenosylmethionine-8-amino-7-oxononanoate aminotransferase; ATP-dependent dethiobiotin synthetase BioD; Biotin synthase

Genes in the diagram:
HMPREF9449_00259, HMPREF9449_02621, lpxC, HMPREF9449_00996

Compounds and other labels in the diagram:
3-Hydroxypimeloyl-[acp] methyl ester ; 3-Ketoglutaryl-[acp] methyl ester ; 3-Ketopimeloyl-[acp] methyl ester; 5'-Deoxyadenosine; 7,8-Diaminononanoate; 8-amino-7-oxononanoic acid; a 3R-hydroxyglutaryl-[acp] methyl ester; Adenosine diphosphate; Adenosine monophosphate; Adenosine triphosphate; a holo-[acyl-carrier protein]; a malonyl-[acp]; a malonyl-[acp] methyl ester; an enoylpimeloyl-[acp] methyl ester; a pimeloyl-[acp]; a pimeloyl-[acp] methyl ester; Apo-[carboxylase]; a sulfurated [sulfur carrier]; Biotin; Biotin-Carboxyl Carrying Protein; Biotinyl-5'-AMP; Carbon dioxide; Dethiobiotin; diphosphate; Enoylglutaryl-[acp] methyl ester ; Fatty acid; Glutaryl-[acp] methyl ester ; Hydrogen Ion; L-Alanine; L-Methionine; Methanol; NADP; NADPH; Phosphate; Protein; S-Adenosyl-4-methylthio-2-oxobutanoate; S-Adenosylhomocysteine; S-Adenosylmethionine; Water